Vesicle trafficking > exocytic trafficking > exocytosis regulation > regulatory protein (NERD1)
Fragaria vesca, MapMan bin assignment (PLAZA 5.0)

Identifier: 22.5.2.3
Parent bin: Vesicle trafficking > exocytic trafficking > exocytosis regulation

Genes assigned to this bin (1):
- FvH4_1g12400
